Pathway: Galactose metabolism - Actinacidiphila glaucinigra
KEGG pathway agla00052
Organism: Actinacidiphila glaucinigra (Prokaryotes > Bacteria > Actinomycetota > Actinacidiphila)
Projected from a reference pathway through KEGG orthologs, so not all of it need apply to this organism.
Class: Metabolism > Carbohydrate metabolism

## Galactose degradation, Leloir pathway, galactose => alpha-D-glucose-1P (module M00632, complete in this genome)
Step 1: D-Galactose <=> alpha-D-Galactose (R10619, EC 5.1.3.3). Catalysed by aldose 1-epimerase: OIE69_21710, OIE69_26920.
Step 2: alpha-D-Galactose => alpha-D-Galactose 1-phosphate. ATP + alpha-D-Galactose <=> ADP + alpha-D-Galactose 1-phosphate (R01092, EC 2.7.1.6). Catalysed by galactokinase: galK (OIE69_23780).
Step 3: alpha-D-Galactose 1-phosphate + UDP-glucose <=> UDP-alpha-D-galactose + D-Glucose 1-phosphate. UDP-glucose + alpha-D-Galactose 1-phosphate <=> D-Glucose 1-phosphate + UDP-alpha-D-galactose (R00955, EC 2.7.7.12). Catalysed by UDPglucose--hexose-1-phosphate uridylyltransferase: galT (OIE69_23770).
Step 4: UDP-alpha-D-galactose <=> UDP-glucose. UDP-glucose <=> UDP-alpha-D-galactose (R00291, EC 5.1.3.2). Catalysed by UDP-glucose 4-epimerase: galE (OIE69_08935), OIE69_18535, galE (OIE69_23775).

## Further reactions
D-Galactonate => 2-Dehydro-3-deoxy-D-galactonate. D-Galactonate <=> 2-Dehydro-3-deoxy-D-galactonate + H2O (R03033, EC 4.2.1.6). Catalysed by galactonate dehydratase: dgoD (OIE69_11070), OIE69_26950.
D-Tagatose 6-phosphate <=> D-Tagatose 1,6-bisphosphate. D-Tagatose 6-phosphate + ATP <=> D-Tagatose 1,6-bisphosphate + ADP (R03236, EC 2.7.1.11). Catalysed by ATP-dependent phosphofructokinase / diphosphate-dependent phosphofructokinase: OIE69_14470, OIE69_28695, OIE69_34625.
Lactose => alpha-D-Glucose + D-Galactose. Lactose + H2O <=> alpha-D-Glucose + D-Galactose (R01678, EC 3.2.1.23). Catalysed by beta-galactosidase: OIE69_03965, OIE69_33845.
alpha-D-Glucose <=> alpha-D-Glucose 6-phosphate. ATP + alpha-D-Glucose <=> ADP + alpha-D-Glucose 6-phosphate (R01786, EC 2.7.1.2). Catalysed by glucokinase: OIE69_10955, OIE69_22490, OIE69_28660, OIE69_32535.
Galactan => D-Galactose. Galactan + H2O <=> D-Galactose + Galactan (R01105, EC 3.2.1.23). Catalysed by beta-galactosidase: OIE69_03965, OIE69_33845; beta-galactosidase: OIE69_02380, OIE69_29930, OIE69_34865.
alpha-D-Galactosyl-(1->3)-1D-myo-inositol <=> D-Galactose + myo-Inositol. alpha-D-Galactosyl-(1->3)-1D-myo-inositol + H2O <=> myo-Inositol + D-Galactose (R01194, EC 3.2.1.22). Catalysed by alpha-galactosidase: OIE69_05830, OIE69_05930, OIE69_11085, OIE69_40610.
Raffinose => Sucrose. Raffinose + H2O <=> D-Galactose + Sucrose (R01103, EC 3.2.1.22). Catalysed by alpha-galactosidase: OIE69_05830, OIE69_05930, OIE69_11085, OIE69_40610.
Sucrose => D-Glucose + D-Fructose. Sucrose + H2O <=> D-Fructose + D-Glucose (R00801, EC 3.2.1.20). Catalysed by alpha-glucosidase: OIE69_05025, OIE69_08320, OIE69_12415, OIE69_28180, OIE69_28200, OIE69_33255.
Melibiose => D-Galactose + D-Glucose. Melibiose + H2O <=> D-Galactose + D-Glucose (R01101, EC 3.2.1.22). Catalysed by alpha-galactosidase: OIE69_05830, OIE69_05930, OIE69_11085, OIE69_40610.
Stachyose => D-Galactose + Raffinose. Stachyose + H2O <=> Raffinose + D-Galactose (R03634, EC 3.2.1.22). Catalysed by alpha-galactosidase: OIE69_05830, OIE69_05930, OIE69_11085, OIE69_40610.
D-Gal alpha 1->6D-Gal alpha 1->6D-Glucose => Melibiose + D-Galactose. D-Gal alpha 1->6D-Gal alpha 1->6D-Glucose + H2O <=> D-Galactose + Melibiose (R05549, EC 3.2.1.22). Catalysed by alpha-galactosidase: OIE69_05830, OIE69_05930, OIE69_11085, OIE69_40610.
D-Glucose 1-phosphate <=> UDP-glucose. UTP + D-Glucose 1-phosphate <=> Diphosphate + UDP-glucose (R00289, EC 2.7.7.9). Catalysed by UTP--glucose-1-phosphate uridylyltransferase: galU (OIE69_23480).
3-beta-D-Galactosyl-sn-glycerol <=> Glycerol + D-Galactose. 3-beta-D-Galactosyl-sn-glycerol + H2O <=> D-Galactose + Glycerol (R01104, EC 3.2.1.22). Catalysed by alpha-galactosidase: OIE69_05830, OIE69_05930, OIE69_11085, OIE69_40610.
Epimelibiose <=> D-Mannose + D-Galactose. Epimelibiose + H2O <=> D-Mannose + D-Galactose (R01329, EC 3.2.1.22). Catalysed by alpha-galactosidase: OIE69_05830, OIE69_05930, OIE69_11085, OIE69_40610.
Melibiitol <=> D-Sorbitol + D-Galactose. Melibiitol + H2O <=> D-Sorbitol + D-Galactose (R02926, EC 3.2.1.22). Catalysed by alpha-galactosidase: OIE69_05830, OIE69_05930, OIE69_11085, OIE69_40610.

## Modules complete in this genome
Galactose degradation, Leloir pathway, galactose => alpha-D-glucose-1P (M00632)
UDP-Gal biosynthesis, Gal => UDP-Gal (M00554)
